Organism: Tarenaya hassleriana
Source: MapMan bin assignment (PLAZA 5.0)

Genes assigned to this bin (3):
- THA.LOC104804310
- THA.LOC104807390
- THA.LOC104819680

MapMan bin: External stimuli response > pathogen > pattern-triggered immunity (PTI) network > bacterial elicitor response > protein kinase (BSK1)
Identifier: 26.9.1.1.2
Parent bin: External stimuli response > pathogen > pattern-triggered immunity (PTI) network > bacterial elicitor response
